Phospholipid metabolism in Nocardia huaxiensis

Class: Lipid metabolism. Proteins placed by automatic annotation (unreviewed entries).

Other members. Genes: pgsA (H0264_31045, A0A7D6VJQ3), H0264_19970 (A0A7D6ZMV8)
